Organism: Chenopodium quinoa
Source: MapMan bin assignment (MapMan store resource 546)

Genes assigned to this bin (7):
aur62019226-ra, aur62023962-ra, aur62036501-ra, aur62008526-ra, aur62021564-ra, aur62031756-ra, aur62024019-ra

MapMan bin: Coenzyme metabolism > lipoic acid biosynthesis > lipoyltransferase
Identifier: 7.15.2
Parent bin: Coenzyme metabolism > lipoic acid biosynthesis
